Organism: Rattus norvegicus

Inferred computationally, by protein orthology, from the curated human pathway; names of forms and residue numbers follow that pathway's proteins.

Steps, following the curated links (steps without a link are placed after those that make their inputs):

(1) HMOX1 dimer, HMOX2 cleave heme
Reaction: 3 NADPH + ferroheme + 3 O2 => Fe2+ + BV + 3 NADP+ + 3 H2O + CO
Compartment: cytosol
Enzyme or catalyst: HMOX1 dimer, HMOX2 [endoplasmic reticulum membrane], heme oxygenase (decyclizing) activity (EC 1.14.14.18)
Where:
  ferroheme = ferroheme b(2-)
  BV = biliverdin(2-)
  CO = carbon monoxide
  HMOX1 dimer, HMOX2 = any of HMOX1 dimer, HMOX2
  HMOX1 dimer = complex of 2 HMOX1
References, PMID: 9380736, 19556236
Next: step 2

(2) BLVRA:Zn2+, BLVRB reduce BV to BIL
Reaction: BV + NADPH => NADP+ + BIL
Compartment: cytosol
Enzyme or catalyst: BLVRA:Zn2+,BLVRB, biliverdin reductase [NAD(P)H] activity (EC 1.3.1.24)
Where:
  BIL = bilirubin(2-)
  BLVRA:Zn2+,BLVRB = any of B5DF65, BLVRA:Zn2+
  BLVRA:Zn2+ = complex of Zn2+, BLVRA
References, PMID: 25726384, 10620517, 22823425
Next: step 3

(3) ABCC1 transports BIL from cytosol to extracellular region (blood)
Reaction: BIL [cytosol] => BIL [extracellular region]
Enzyme or catalyst: ABCC1 [plasma membrane], ABC-type transporter activity
References, PMID: 11023036, 15245331
Next: step 4

(4) BIL binds ALB
Reaction: BIL + ALB => BIL:ALB
Compartment: extracellular region
Enzyme or catalyst: ALB, molecular carrier activity
Where:
  BIL:ALB = complex of BIL, ALB
References, PMID: 1157293, 11397817
Next: step 5
Leads on, in another pathway, to: BIL:ALB dissociates

(5) BIL:ALB scavenges O2.-
Reaction: 2 O2.- + BIL:ALB => ALB + BV
Compartment: extracellular region
Where:
  O2.- = superoxide
References, PMID: 19690164, 3475708

(6) CO binds to Cytochrome c oxidase
Reaction: Cytochrome c oxidase + CO => Cytochrome c oxidase:CO
Compartment: mitochondrial inner membrane
Where:
  Cytochrome c oxidase = complex of COX5B:Zn2+, COX7A1,2,2L, COX7C, COX6C(1-75), COX6A:PE, COX4I1,2, COX5A, COX catalytic core, NDUFA4:CL, COX6B1,2, COX7B, COX8A,C
  COX5B:Zn2+ = complex of COX5B, Zn2+
  COX7A1,2,2L = any of COX7A1 (Capns1), COX7A2, COX7A2L
  COX6A:PE = complex of PE, COX6A1,2
  PE = phosphatidylethanolamine zwitterion
  COX6A1,2 = any of COX6A1, COX6A2
  COX4I1,2 = any of COX4I1, COX4I2
  COX catalytic core = complex of MT-CO3:PE:CL, MT-CO2:heme a:CuA:Mg2+, MT-CO1:heme a:heme a3:Cu2+:Mg2+:PE:CL
  MT-CO3:PE:CL = complex of PE, MT-CO3 (COX3), CL
  CL = cardiolipin
  MT-CO2:heme a:CuA:Mg2+ = complex of Mg2+, heme A, CuA, nascent MT-CO2 (COX2)
  heme A = ferroheme a(2-)
  CuA = complex of Cu2+, Cu1+
  Cu1+ = copper(1+)
  MT-CO1:heme a:heme a3:Cu2+:Mg2+:PE:CL = complex of PE, heme a3, Mg2+, heme A, Cu2+, nascent MT-CO1 (COX1), CL
  heme a3 = ferriheme a3(1-)
  NDUFA4:CL = complex of CL, B2RZD6
  COX6B1,2 = any of COX6B1, COX6B2
  COX8A,C = any of COX8A, COX8C
  Cytochrome c oxidase:CO = complex of Cytochrome c oxidase, CO
References, PMID: 12969439, 28077358, 28698372, 17264172

(7) Electron transfer from reduced cytochrome c to molecular oxygen
Reaction: O2 [mitochondrial matrix] + 12 H+ [mitochondrial matrix] + 4 Homologues of Cytochrome c (reduced) [mitochondrial inner membrane] => 2 H2O [mitochondrial matrix] + 8 H+ [mitochondrial intermembrane space] + 4 Homologues of Cytochrome c (oxidised) [mitochondrial inner membrane]
Enzyme or catalyst: Cytochrome c oxidase [mitochondrial inner membrane], cytochrome-c oxidase activity (active unit: COX catalytic core) (EC 7.1.1.9)
Activators (+): Higd1c [mitochondrial inner membrane]
Inhibited by: Cytochrome c oxidase:CO [mitochondrial inner membrane]
Where:
  Homologues of Cytochrome c (reduced) = any of Cytochrome c (reduced) homologue D3ZXV2, Cycsl2 {heme-bis-L-cysteine at 15, heme-bis-L-cysteine at 18}, Cytochrome c (reduced) (Cycs)
  Cytochrome c (reduced) homologue D3ZXV2: with heme-bis-L-cysteine at 15, heme-bis-L-cysteine at 18
  Cytochrome c (reduced) (Cycs): with heme-bis-L-cysteine at 15, heme-bis-L-cysteine at 18
  Homologues of Cytochrome c (oxidised) = any of Cytochrome c (oxidised) homologue D3ZXV2, Cycsl2 {heme-bis-L-cysteine at 15, heme-bis-L-cysteine at 18}, Cytochrome c (oxidised) (Cycs)
  Cytochrome c (oxidised) homologue D3ZXV2: with heme-bis-L-cysteine at 15, heme-bis-L-cysteine at 18
  Cytochrome c (oxidised) (Cycs): with heme-bis-L-cysteine at 15, heme-bis-L-cysteine at 18
References, PMID: 11340051, 16760263, 7979252, 36255054, 17298220, 15223, 21958598
Follows, from another pathway: HCCS inserts heme into cytochrome c; Electron transfer from ubiquinol to cytochrome c of complex III
Leads on, in another pathway, to: AAC1 imports a proton; Enzyme-bound ATP is released; UCP1 imports a proton; Electron transfer from ubiquinol to cytochrome c of complex III

(8) H2O2 oxidises ferrohemoglobin to MetHb
Reaction: 4 H2O2 + ferrohemoglobin => MetHb + 4 hydroxide + 4 hydroxyl
Compartment: extracellular region
Inhibited by: COHb
Where:
  ferrohemoglobin = complex of 2 Hemoglobin beta:ferroheme b, 2 Hemoglobin alpha:ferroheme b
  Hemoglobin beta:ferroheme b = complex of heme, HBB (Hbb-b1)
  heme = ferroheme b(2-)
  Hemoglobin alpha:ferroheme b = complex of heme, HBA1
  MetHb = complex of 2 Hemoglobin beta:ferriheme b, 2 Hemoglobin alpha:ferriheme b
  Hemoglobin beta:ferriheme b = complex of FeHM, HBB (Hbb-b1)
  FeHM = ferriheme b
  Hemoglobin alpha:ferriheme b = complex of FeHM, HBA1
  COHb = complex of CO, ferrohemoglobin
References, PMID: 19968714, 6094553
Next: step 9
Leads on, in another pathway, to: MetHb releases ferriheme

(9) H2O2 reduces MetHb
Reaction: MetHb + 4 H2O2 => ferrohemoglobin + 4 H2O + 2 O2
Compartment: extracellular region
References, PMID: 22427940
Next: step 10

(10) CO binds to free ferrohemoglobin
Reaction: CO + ferrohemoglobin => COHb
Compartment: extracellular region
References, PMID: 22427940, 3427020

(11) Fatty acid ligands activate PPARA
Reaction: Coactivators of PPARalpha + FABP1:ligands of PPARA + PPARA:RXRA:Corepressors => FABP1 + PPARA:RXRA Coactivator complex + Corepressors of PPARalpha
Compartment: nucleoplasm
Enzyme or catalyst: PPARA:RXRA:Corepressors, nuclear receptor activity (active unit: PPARA)
Where:
  Coactivators of PPARalpha = any of CREBBP, CARM1, MED1, A0A8I6APA0, NCOA2, SMARCD3, TGS1, A0A096MJV7, BIL
  FABP1:ligands of PPARA = complex of FABP1, Ligands of PPARA
  Ligands of PPARA = any of ALA, AA, EPA, LINA, Palm
  ALA = alpha-linolenic acid
  AA = arachidonate
  EPA = all-cis-5,8,11,14,17-icosapentaenoate
  LINA = linoleic acid
  Palm = hexadecanoate
  PPARA:RXRA:Corepressors = complex of PPARA:RXRA heterodimer, Corepressors of PPARalpha, Tbl1xr1, TBL1X
  PPARA:RXRA heterodimer = complex of PPARA, Peroxisome Proliferator Receptor Element (PPRE), RXRA
  Corepressors of PPARalpha = any of SIN3A, SIN3B-1 (Nwd1), Hdac3, NCOR2
  PPARA:RXRA Coactivator complex = complex of Coactivators of PPARalpha, Activated PPARA:RXRA, Tbl1xr1, TBL1X
  Activated PPARA:RXRA = complex of PPARA:fatty acid (Activated PPARA), Peroxisome Proliferator Receptor Element (PPRE), RXRA
  PPARA:fatty acid (Activated PPARA) = complex of Ligands of PPARA, PPARA
References, PMID: 19289416, 16503871, 9171241, 11330046, 17306620, 14980219, 17007889, 18288277, 10529898, 16476485, 11226238, 27071062
Follows, from another pathway: FABP1 transports fatty acids into the nucleus; PPARA:RXRA binds Corepressors of PPARA
Leads on, in another pathway, to: PPARA:RXRA binds Corepressors of PPARA

Participating genes (sub-pathways included) (50): A0A096MJV7, A0A8I6APA0, Abcc1, Alb, B2RZD6, B5DF65, Blvra, COX1, COX2, COX3, Capns1, Carm1, Cox4i1, Cox4i2, Cox5a, Cox5b, Cox6a1, Cox6a2, Cox6b1, Cox6b2, Cox6c, Cox7a2, Cox7a2l, Cox7b, Cox7c, Cox8a, Cox8c, Crebbp, Cycs, Cycsl2, D3ZXV2, Fabp1, Hba1, Hbb-b1, Hdac3, Higd1c, Hm13, Hmox1, Hmox2, Med1, Ncoa2, Ncor2, Nwd1, Ppara, Rxra, Sin3a, Smarcd3, Tbl1x, Tbl1xr1, Tgs1

Name of the pathway: Cytoprotection by HMOX1
Reactome R-RNO-9707564; GO: cellular response to oxidative stress (GO:0034599)

Parent pathway: Cellular response to chemical stress
Contains the pathways:
- Regulation of HMOX1 expression and activity

References, PMID: 16601269, 30354722, 24179613, 18839291, 19362144